L-proline biosynthesis in Edaphochlamys debaryana

Class: Amino-acid biosynthesis. Proteins placed by automatic annotation (unreviewed entries).

Sub-pathway: L-glutamate 5-semialdehyde from L-glutamate
Step 2 of 2: glutamate-5-semialdehyde dehydrogenase (EC 1.2.1.41); glutamate 5-kinase (EC 2.7.2.11). Genes: HYH03_006609 (A0A836C048)
  L-glutamate 5-semialdehyde + phosphate + NADP(+) = L-glutamyl 5-phosphate + NADPH + H(+) [RHEA:19541]
  L-glutamate + ATP = L-glutamyl 5-phosphate + ADP [RHEA:14877]

Sub-pathway: L-glutamate 5-semialdehyde from L-ornithine
Step 1 of 1: ornithine aminotransferase (EC 2.6.1.13). Genes: HYH03_007143 (A0A835Y3N8)
  a 2-oxocarboxylate + L-ornithine = L-glutamate 5-semialdehyde + an L-alpha-amino acid [RHEA:13877]

Sub-pathway: L-proline from L-glutamate 5-semialdehyde
Step 1 of 1: pyrroline-5-carboxylate reductase (EC 1.5.1.2). Genes: HYH03_011157 (A0A835Y0L0)
  L-proline + NADP(+) = (S)-1-pyrroline-5-carboxylate + NADPH + 2 H(+) [RHEA:14109]
  L-proline + NAD(+) = (S)-1-pyrroline-5-carboxylate + NADH + 2 H(+) [RHEA:14105]
